Chloroalkane and chloroalkene degradation in unclassified Oscillibacter (metagenomic species pangenome msp_1282)
Subsystem of Gut microbiome atlas model msp_1282, a genome-scale metabolic model of unclassified Oscillibacter (metagenomic species pangenome msp_1282). It holds 3 reactions.
The model file names no subsystems; reactions are grouped by the subsystem or pathway that their identifiers have in BiGG, VMH, KEGG or MetaCyc, so a group may be only a fragment of its pathway.

1. rxn03552, EC 1.2.1.3
   H2O + 3-Chloroallyl aldehyde -> 3 H+ + trans-3-Chloroacrylic acid  (cytosol)

2. Chloroacetaldehyde:NAD+ oxidoreductase (rxn03598), EC 1.2.1.3
   H2O + NAD + 2-Chloroethanal -> NADH + 2 H+ + Chloroacetic acid  (cytosol)

3. rxn06890, EC 1.2.1.3
   H2O + cis-3-Chloroallyl aldehyde -> 3 H+ + cis-3-Chloroacrylic acid  (cytosol)